Alternate Carbon Metabolism in Lactobacillus gallinarum HFD4
Subsystem of EMBL GEMs Lactobacillus gallinarum HFD4, a genome-scale metabolic model of Lactobacillus gallinarum HFD4. It holds 50 reactions and 29 genes.
The model file names no subsystems; reactions are grouped by the subsystem or pathway that their identifiers have in BiGG, VMH, KEGG or MetaCyc, so a group may be only a fragment of its pathway.

1. S-Propane-1,2-diol facilitated transport
   (S)-Propane-1,2-diol [extracellular space] ⇌ (S)-Propane-1,2-diol [cytosol]

2. Adenosine hydrolase, EC 3.2.2.8
   Adenosine + H2O → Adenine + D-Ribose  (cytosol)
   Genes: WP_060471736.1

3. Ribokinase, EC 2.7.1.15
   ATP + D-Ribose → ADP + H+ + Alpha-D-Ribose 5-phosphate  (cytosol)
   Genes: WP_060471732.1

4. Ribose 5-phosphate phosphatase
   H2O + Alpha-D-Ribose 5-phosphate → Phosphate + D-Ribose  (cytosol)
   Genes: WP_060471740.1

5. N-acetyl-D-mannosamine kinase, EC 2.7.1.60
   N-Acetyl-D-mannosamine + ATP → N-Acetyl-D-mannosamine 6-phosphate + ADP + H+  (cytosol)
   Genes: WP_060471805.1

6. N-acetylmannosamine 6-phosphate epimerase, EC 5.1.3.9
   N-Acetyl-D-mannosamine 6-phosphate ⇌ N-Acetyl-D-glucosamine 6-phosphate  (cytosol)

7. N-acetylglucosamine-6-phosphate deacetylase, EC 3.5.1.25
   N-Acetyl-D-glucosamine 6-phosphate + H2O → Acetate + D-Glucosamine 6-phosphate  (cytosol)
   Genes: WP_003632960.1

8. Glucosamine-6-phosphate deaminase, EC 3.5.99.6
   D-Glucosamine 6-phosphate + H2O → D-Fructose 6-phosphate + Ammonium  (cytosol)
   Genes: WP_060471429.1

9. D-fructose 6-phosphate phosphatase
   D-Fructose 6-phosphate + H2O → D-Fructose + Phosphate  (cytosol)
   Genes: WP_060471740.1

10. Hexokinase (D-fructose:ATP), EC 2.7.1.4
   ATP + D-Fructose → ADP + D-Fructose 6-phosphate + H+  (cytosol)

11. Mannose-6-phosphate isomerase, EC 5.3.1.8
   D-Mannose 6-phosphate ⇌ D-Fructose 6-phosphate  (cytosol)
   Genes: WP_060471851.1

12. L-fucose isomerase, EC 5.3.1.3
   D Arabinose ⇌ D-Ribulose  (cytosol)
   Genes: WP_060471075.1

13. Arginine deiminase, EC 3.5.3.6
   L-Arginine + H2O → L-Citrulline + Ammonium  (cytosol)
   Genes: WP_060472640.1

14. Butyraldehyde:ferredoxin oxidoreductase
   Butanal + H2O + Ferredoxin (oxidized form 4:2) ⇌ Butyrate (n-C4:0) + 3 H+ + Ferredoxin (reduced form 4:2)  (cytosol)

15. Pyruvate synthase
   2-Oxobutanoate + CoA + Ferredoxin (oxidized form 4:2) ⇌ CO2 + H+ + Propanoyl-CoA + Ferredoxin (reduced form 4:2)  (cytosol)

16. Phosphate acetyltransferase, EC 2.3.1.8
   Phosphate + Propanoyl-CoA → CoA + Propanoyl phosphate  (cytosol)
   Genes: WP_060471828.1

17. Propionate kinase, EC 2.7.2.15
   ADP + Propanoyl phosphate ⇌ ATP + Propionate (n-C3:0)  (cytosol)
   Genes: WP_060471662.1

18. Acetate-CoA ligase (ADP-forming), EC 6.2.1.13
   ATP + CoA + Propionate (n-C3:0) → ADP + Phosphate + Propanoyl-CoA  (cytosol)

19. Cytidine hydrolase, EC 3.2.2.8
   Cytidine + H2O → Cytosine + D-Ribose  (cytosol)
   Genes: WP_060471736.1 or WP_060471963.1

20. Deoxyribokinase, EC 2.7.1.15
   ATP + Deoxyribose → 2-Deoxy-D-ribose 5-phosphate + ADP + H+  (cytosol)
   Genes: WP_060471732.1

21. Deoxyribose-phosphate aldolase, EC 4.1.2.4
   2-Deoxy-D-ribose 5-phosphate → Acetaldehyde + Glyceraldehyde 3-phosphate  (cytosol)

22. Tagatose-bisphosphate aldolase, EC 4.1.2.40
   D-Tagatose 1,6-biphosphate ⇌ Dihydroxyacetone phosphate + Glyceraldehyde 3-phosphate  (cytosol)

23. Glycerol-3-phosphate dehydrogenase (NADP), EC 1.1.1.94
   Glycerol 3-phosphate + NADP+ ⇌ Dihydroxyacetone phosphate + H+ + NADPH  (cytosol)
   Genes: WP_003626023.1

24. Fructose-1-phosphate kinase, EC 2.7.1.56
   ATP + D-Fructose 1-phosphate → ADP + D-Fructose 1,6-bisphosphate + H+  (cytosol)
   Genes: WP_060471510.1

25. Aldose-1-epimerase, EC 5.1.3.3
   Beta D-Galactose → D-Galactose  (periplasm)
   Genes: WP_060471139.1 or WP_060472480.1

26. A-galactosidase (melibiose), EC 3.2.1.22
   H2O + Melibiose → D-Galactose + D-Glucose  (cytosol)
   Genes: WP_060471283.1

27. Galactokinase, EC 2.7.1.6
   ATP + D-Galactose ⇌ ADP + Alpha-D-Galactose 1-phosphate + H+  (cytosol)
   Genes: WP_060472482.1

28. UDPglucose--hexose-1-phosphate uridylyltransferase, EC 2.7.7.12
   Alpha-D-Galactose 1-phosphate + UDPglucose ⇌ D-Glucose 1-phosphate + UDPgalactose  (cytosol)

29. Phosphoglucomutase, EC 5.4.2.5
   D-Glucose 1-phosphate ⇌ D-Glucose 6-phosphate  (cytosol)
   Genes: WP_003626072.1 or WP_060471907.1

30. Alpha,alpha-trehalose-phosphate synthase (UDP-forming), EC 2.4.1.15
   D-Glucose 6-phosphate + UDPglucose → H+ + Alpha,alpha'-Trehalose 6-phosphate + UDP  (cytosol)

31. Trehalose-6-phosphate hydrolase, EC 3.2.1.93
   H2O + Alpha,alpha'-Trehalose 6-phosphate → D-Glucose 6-phosphate + D-Glucose  (cytosol)
   Genes: WP_060472102.1

32. UDPglucose 4-epimerase, EC 5.1.3.2
   UDPglucose ⇌ UDPgalactose  (cytosol)
   Genes: WP_060472492.1

33. Galactitol-1-phosphate dehydrogenase, EC 1.1.1.251, 1.1.1.
   Galactitol 1-phosphate + NAD+ ⇌ H+ + NADH + D-Tagatose 6-phosphate  (cytosol)

34. Phosphofructokinase, EC 2.7.1.56
   ATP + D-Tagatose 6-phosphate → ADP + H+ + D-Tagatose 1,6-biphosphate  (cytosol)
   Genes: WP_060472019.1

35. Gluconokinase, EC 2.7.1.12
   ATP + D-Gluconate → 6-Phospho-D-gluconate + ADP + H+  (cytosol)
   Genes: WP_060471125.1

36. B-galactosidase, EC 3.2.1.23
   H2O + Lactose → D-Galactose + D-Glucose  (cytosol)
   Genes: WP_060472490.1

37. Methylmalonyl-CoA mutase, EC 5.4.99.2
   Succinyl-CoA → (R)-Methylmalonyl-CoA  (cytosol)
   Genes: WP_060471373.1

38. Methylmalonyl-CoA epimerase, EC 5.1.99.1
   (R)-Methylmalonyl-CoA ⇌ (S)-Methylmalonyl-CoA  (cytosol)

39. Phosphoglycolate phosphatase, EC 3.1.3.18
   2-Phosphoglycolate + H2O → Glycolate + Phosphate  (cytosol)
   Genes: WP_060471907.1

40. Phosphomannomutase, EC 5.4.2.8
   D-Mannose 1-phosphate ⇌ D-Mannose 6-phosphate  (cytosol)
   Genes: WP_060471808.1

41. Mannose 6-phosphate phosphatase
   H2O + D-Mannose 6-phosphate → D-Mannose + Phosphate  (cytosol)
   Genes: WP_003632178.1 or WP_060471740.1

42. Uridine hydrolase, EC 3.2.2.3
   H2O + Uridine → D-Ribose + Uracil  (cytosol)
   Genes: WP_060471736.1 or WP_060471963.1

43. Amylomaltase (maltohexaose), EC 2.4.1.25
   Maltose + Maltohexaose → D-Glucose + Maltoheptaose  (cytosol)

44. Maltodextrin glucosidase (maltoheptaose), EC 3.2.1.20
   H2O + Maltoheptaose → D-Glucose + Maltohexaose  (cytosol)
   Genes: WP_060471283.1

45. Maltodextrin glucosidase (maltohexaose), EC 3.2.1.20
   H2O + Maltohexaose → D-Glucose + Maltopentaose  (cytosol)
   Genes: WP_060471283.1

46. Maltodextrin glucosidase (maltopentaose), EC 3.2.1.74
   H2O + Maltopentaose → D-Glucose + Maltotetraose  (cytosol)
   Genes: WP_060471283.1

47. Maltodextrin glucosidase (maltotetraose)
   H2O + Maltotetraose → D-Glucose + Maltotriose  (cytosol)
   Genes: WP_060471283.1

48. Maltodextrin glucosidase (maltotriose), EC 3.2.1.20
   H2O + Maltotriose → D-Glucose + Maltose  (cytosol)
   Genes: WP_060471283.1

49. Glycerol-3-phosphatase, EC 3.1.3.21
   Glycerol 3-phosphate + H2O → Glycerol + Phosphate  (cytosol)
   Genes: WP_060471740.1

50. Glycerol kinase, EC 2.7.1.30
   ATP + Glycerol → ADP + Glycerol 3-phosphate + H+  (cytosol)
   Genes: WP_082990792.1